CMP-3-deoxy-D-manno-octulosonate biosynthesis in Duganella alba

Class: Nucleotide-sugar biosynthesis. Proteins placed by automatic annotation (unreviewed entries).

Sub-pathway: CMP-3-deoxy-D-manno-octulosonate from 3-deoxy-D-manno-octulosonate and CTP
Step 1 of 1: 3-deoxy-manno-octulosonate cytidylyltransferase (EC 2.7.7.38). Genes: kdsB (GJ697_25235, A0A6L5QMU0)
  3-deoxy-alpha-D-manno-oct-2-ulosonate + CTP = CMP-3-deoxy-beta-D-manno-octulosonate + diphosphate [RHEA:23448]
